AGORA2 Alistipes senegalensis JC50: Methionine and cysteine metabolism
Organism: Alistipes senegalensis JC50
13 reactions and 12 genes.

- S-Adenosyl-L-homocysteine + H2O ⇌ Adenosine + L-homocysteine in the cytosol. Adenosylhomocysteinase (EC 3.3.1.1), encoded by HGAL_RS17625 or HGAL_RS02255. MetaNetX MNXR578.
- O-Acetyl-L-homoserine + Reduced thioredoxin + thiosulfate(2-) ⇌ Acetate + H+ + L-homocysteine + Sulfite + Oxidized thioredoxin in the cytosol. O-Acetyl-L-homoserine acetate-lyase (EC 2.5.1.49), encoded by HGAL_RS04655 or HGAL_RS10650. MetaNetX MNXR93985.
- O-Acetyl-L-serine + Reduced thioredoxin + thiosulfate(2-) ⇌ Acetate + L-cysteine + H+ + Sulfite + Oxidized thioredoxin in the cytosol. cysteine synthase (Thiosulfate) (EC 2.5.1.47), encoded by HGAL_RS10630. MetaNetX MNXR82091.
- L-cysteine + H2O → Hydrogen sulfide + Ammonium + Pyruvate in the cytosol. Cysteine Desulfhydrase (EC 4.4.1.1), encoded by HGAL_RS06000. MetaNetX MNXR82085.
- O-Acetyl-L-homoserine + Hydrogen sulfide → Acetate + H+ + L-homocysteine in the cytosol. O-acetylhomoserine (thiol)-lyase (EC 2.5.1.49), encoded by HGAL_RS10650 or HGAL_RS04655. MetaNetX MNXR30666.
- 5-Methyltetrahydrofolate + L-homocysteine ⇌ H+ + L-methionine + 5,6,7,8-Tetrahydrofolate in the cytosol. 5-MethyltetrahydrofolateL-homocysteine S-methyltransferase (EC 2.1.1.13), encoded by HGAL_RS10445. MetaNetX MNXR3495.
- ATP + H2O + L-methionine → S-Adenosyl-L-methionine + phosphate + Diphosphate in the cytosol. Methionine Adenosyltransferase (EC 2.5.1.6), encoded by HGAL_RS10415. Rhea 21083; KEGG R00177; MetaNetX MNXR101407.
- O-Acetyl-L-serine + Hydrogen sulfide → Acetate + L-cysteine + H+ in the cytosol. cysteine synthase (EC 2.5.1.47), encoded by HGAL_RS10630. MetaNetX MNXR30965.
- Hydrogen sulfide + O-Succinyl-L-homoserine → H+ + L-homocysteine + Succinate in the cytosol. O-succinylhomoserine lyase (H2S), irreversible (EC 4.2.99.9), encoded by HGAL_RS04655 or HGAL_RS10650. MetaNetX MNXR32404.
- L-cystathionine + H2O → L-homocysteine + Ammonium + Pyruvate in the cytosol. cystathionine b-lyase (EC 4.4.1.8), encoded by HGAL_RS06000. MetaNetX MNXR93712.
- Acetyl-CoA + L-homoserine ⇌ O-Acetyl-L-homoserine + CoA in the cytosol. homoserine O-trans-acetylase (EC 2.3.1.31), encoded by HGAL_RS04650. MetaNetX MNXR3046.
- Acetyl-CoA + L-serine → O-Acetyl-L-serine + CoA in the cytosol. Serine acetyltransferase (EC 2.3.1.30), encoded by HGAL_RS10625 or HGAL_RS17355. MetaNetX MNXR4808.
- L-serine → Ammonium + Pyruvate in the cytosol. L-Serine Ammonia-Lyase Ec:4.3.1.17, encoded by HGAL_RS00725. MetaNetX MNXR84190.